MapMan bin: Amino acid metabolism > degradation > branched-chain amino acid > valine > methylmalonate-semialdehyde dehydrogenase
Species: Erigeron canadensis
Database: MapMan bin assignment (PLAZA 5.0)
Identifier: 4.2.7.6.2
Parent bin: Amino acid metabolism > degradation > branched-chain amino acid > valine

Genes assigned to this bin (2):
- ECA234G4593
- ECA236G0693
